Organism: Homo sapiens
Evidence: text mining, prediction, high-throughput screens or automatic expansion of pathway diagrams; not curated as such by hand

Text-mined or predicted regulation:
- Transcription factors without a cited paper, each regulates transcription of [this gene product]: BATF, BCL11A, BCL3, CHD2, EBF1, EGR1, EP300, IRF4, JUND, MEF2A, MEF2C, NFKB1, PAX5, POU2F2, RAD21, RXRA, SMC3, SP1, SRF, STAT3, TBP, TCF12 [ENCODE-distal]; CTCF, ESR1, FOXA1, RUNX1 [PAZAR, DoRothEA confidence D]; GATA3 [ARACNe-GTEx, PAZAR, DoRothEA confidence D]

Target: P2RY10
Identifier: O00398
Protein name: Putative P2Y purinoceptor 10